Ca4
Organism: Rattus norvegicus (translated from human by orthology)
Evidence: text mining, prediction, high-throughput screens or automatic expansion of pathway diagrams; not curated as such by hand
Identifier: A0A0H2UHB3

Text-mined or predicted regulation:
1. Transcription factors without a cited paper, each regulates transcription of Ca4: A0A8I5ZMQ8 [ENCODE-proximal, PAZAR, DoRothEA confidence D]; A6IHU9, Egr1, Esr1, Ets1, Fos, Foxa1, Gata2, Hnf4a, Mitf, Tfap2c [PAZAR, DoRothEA confidence D]; Epas1 [ARACNe-GTEx, PAZAR, DoRothEA confidence D]; Mbd3 [ReMap, DoRothEA confidence D]; Myc [ENCODE-proximal]; Prdm14 [PAZAR, ReMap, DoRothEA confidence B]